Pcoprophilum (Penicillium-GEMs): gluconeogenesis I
Organism: Penicillium coprophilum
3 reactions and 2 genes.
The model file names no subsystems; reactions are grouped by the subsystem or pathway that their identifiers have in BiGG, VMH, KEGG or MetaCyc, so a group may be only a fragment of its pathway.

1. no name ENZRXN-18931
   ATP + oxaloacetate -> phosphoenolpyruvate + CO2 + ADP  (CCO-CYTOSOL)
   Genes: PENSP1T00000000575

2. no name MALIC-NADP-ENZRXN
   (S)-malate + NADP+ -> NADPH + pyruvate + CO2  (CCO-CYTOSOL)
   Genes: PENSP1T00000002742

3. no name ENZRXN-23983
   (S)-malate + NAD+ -> pyruvate + CO2 + NADH  (CCO-CYTOSOL)
   Genes: PENSP1T00000002742